MapMan bin: Cellular respiration > oxidative phosphorylation > NADH dehydrogenase complex > non-core modules > beta subcomplex > component NDUFB7
Species: Quercus lobata
Database: MapMan bin assignment (PLAZA 5.0)
Identifier: 2.4.1.4.2.5
Parent bin: Cellular respiration > oxidative phosphorylation > NADH dehydrogenase complex > non-core modules > beta subcomplex

Genes assigned to this bin (2):
- QL03p040577
- QL03p040948
